One subsystem of EMBL GEMs Ferrimicrobium acidiphilum DSM 19497, a genome-scale metabolic model of Ferrimicrobium acidiphilum DSM 19497: 7 reactions and 4 genes.
The model file names no subsystems; reactions are grouped by the subsystem or pathway that their identifiers have in BiGG, VMH, KEGG or MetaCyc, so a group may be only a fragment of its pathway.

reaction | equation | compartment | EC | gene rule | PMID
4 hydroxyphenylacetate 3 monooxygenase FADH2 | FADH2 + O2 + 4-Hydroxyphenylacetate => FAD + H2O + 3-4-Dihydroxyphenylacetate | cytosol | 1.14.14.9 | - | -
3 4 dihydroxyphenylacetate 2 3 dioxygenase | O2 + 3-4-Dihydroxyphenylacetate => H+ + 2-Hydroxy-5-carboxymethylmuconate-Semialdehyde | cytosol | 1.13.11.15 | - | -
4 carboxy 2 hydroxymuconate 6 semialdehyde dehydrogenase | H2O + NAD+ + 2-Hydroxy-5-carboxymethylmuconate-Semialdehyde => 2 H+ + NADH + 5-Carboxymethyl-2-hydroxymuconate | cytosol | 1.2.1.60 | WP_035389397.1 | -
5 carboxymethyl 2 hydroxymuconate delta isomerase | 5-Carboxymethyl-2-hydroxymuconate => 5-Carboxy-2-oxohept-3-enedioate | cytosol | 5.3.3.10 | - | -
5 carboxy 2 oxohept 3 enedioate decarboxylation | H+ + 5-Carboxy-2-oxohept-3-enedioate => CO2 + 2-Hydroxyhepta-2-4-dienedioate | cytosol | - | FEAC_RS00210 or FEAC_RS08190 | -
2hh24dd hydratase | H2O + 2-Hydroxyhepta-2-4-dienedioate => 4-Hydroxy-2-ketopimelate | cytosol | - | - | -
4h2kpi Lyase | 4-Hydroxy-2-ketopimelate => Pyruvate + Succinic semialdehyde | cytosol | 4.1.2.52 | WP_035389500.1 | -

Subsystem: 4 hydroxyphenylacetate catabolism